Pathway: Citrate cycle (TCA cycle) - Streptomyces lividans
KEGG pathway slv00020
Organism: Streptomyces lividans (Prokaryotes > Bacteria > Actinomycetota > Streptomyces)
Derived from the reference map by orthology, which does not show that the pathway is active here.
Class: Metabolism > Carbohydrate metabolism

The citrate cycle (TCA cycle, Krebs cycle) is an important aerobic pathway for the final steps of the oxidation of carbohydrates and fatty acids. The cycle starts with acetyl-CoA, the activated form of acetate, derived from glycolysis and pyruvate oxidation for carbohydrates and from beta oxidation of fatty acids. The two-carbon acetyl group in acetyl-CoA is transferred to the four-carbon compound of oxaloacetate to form the six-carbon compound of citrate. In a series of reactions two carbons in citrate are oxidized to CO2 and the reaction pathway supplies NADH for use in the oxidative phosphorylation and other metabolic processes. The pathway also supplies important precursor metabolites including 2-oxoglutarate. At the end of the cycle the remaining four-carbon part is transformed back to oxaloacetate. According to the genome sequence data, many organisms seem to lack genes for the full cycle, but contain genes for specific segments.

Citrate cycle (TCA cycle, Krebs cycle) (module M00009, complete in this genome)
1) Acetyl-CoA + Oxaloacetate <=> Citrate. Citrate + CoA <=> Acetyl-CoA + H2O + Oxaloacetate (R00351, EC 2.3.3.1). Catalysed by citrate synthase: SLIV_09445, SLIV_09450, citA (SLIV_16490), gltA2 (SLIV_23990).
2) Citrate <=> Isocitrate. Citrate <=> cis-Aconitate + H2O (R01325, EC 4.2.1.3). Catalysed by aconitate hydratase A / 2-methylisocitrate dehydratase: acnA (SLIV_08140). Then: Isocitrate <=> cis-Aconitate + H2O (R01900, EC 4.2.1.3). Catalysed by aconitate hydratase A / 2-methylisocitrate dehydratase: acnA. Alternatively: Citrate <=> Isocitrate (R01324, EC 4.2.1.3). Catalysed by aconitate hydratase A / 2-methylisocitrate dehydratase: acnA.
3) Isocitrate => 2-Oxoglutarate. Isocitrate + NADP+ <=> Oxalosuccinate + NADPH + H+ (R01899, EC 1.1.1.42). Catalysed by isocitrate dehydrogenase: icd (SLIV_04245). Then: Oxalosuccinate <=> 2-Oxoglutarate + CO2 (R00268, EC 1.1.1.42). Catalysed by isocitrate dehydrogenase: icd. Alternatively: Isocitrate + NADP+ <=> 2-Oxoglutarate + CO2 + NADPH + H+ (R00267, EC 1.1.1.42). Catalysed by isocitrate dehydrogenase: icd.
4) 2-Oxoglutarate + Enzyme N6-(lipoyl)lysine => [Dihydrolipoyllysine-residue succinyltransferase] S-succinyldihydrolipoyllysine. 2-Oxoglutarate + Thiamin diphosphate <=> 3-Carboxy-1-hydroxypropyl-ThPP + CO2 (R00621, EC 1.2.4.2). Catalysed by multifunctional 2-oxoglutarate metabolism enzyme: kgd (SLIV_11955). Then: 3-Carboxy-1-hydroxypropyl-ThPP + Enzyme N6-(lipoyl)lysine <=> [Dihydrolipoyllysine-residue succinyltransferase] S-succinyldihydrolipoyllysine + Thiamin diphosphate (R03316, EC 1.2.4.2). Catalysed by multifunctional 2-oxoglutarate metabolism enzyme: kgd. Alternatively: 2-Oxoglutarate + Enzyme N6-(lipoyl)lysine <=> [Dihydrolipoyllysine-residue succinyltransferase] S-succinyldihydrolipoyllysine + CO2 (R01700, EC 1.2.4.2). Catalysed by multifunctional 2-oxoglutarate metabolism enzyme: kgd.
5) [Dihydrolipoyllysine-residue succinyltransferase] S-succinyldihydrolipoyllysine <=> Succinyl-CoA + Enzyme N6-(dihydrolipoyl)lysine. Succinyl-CoA + Enzyme N6-(dihydrolipoyl)lysine <=> CoA + [Dihydrolipoyllysine-residue succinyltransferase] S-succinyldihydrolipoyllysine (R02570, EC 2.3.1.61). Catalysed by 2-oxoglutarate dehydrogenase E2 component (dihydrolipoamide succinyltransferase): SLIV_03660, SLIV_31450; multifunctional 2-oxoglutarate metabolism enzyme: kgd.
6) Enzyme N6-(dihydrolipoyl)lysine <=> Enzyme N6-(lipoyl)lysine. Enzyme N6-(dihydrolipoyl)lysine + NAD+ <=> Enzyme N6-(lipoyl)lysine + NADH + H+ (R07618, EC 1.8.1.4). Catalysed by dihydrolipoyl dehydrogenase: SLIV_26810.
- Alternative to steps 4-5: 2-Oxoglutarate <=> Succinyl-CoA. 2 Reduced ferredoxin + Succinyl-CoA + CO2 + 2 H+ <=> 2 Oxidized ferredoxin + 2-Oxoglutarate + CoA (R01197, EC 1.2.7.11, 1.2.7.3). Catalysed by 2-oxoglutarate/2-oxoacid ferredoxin oxidoreductase subunit alpha: korA1 (SLIV_06795), korA2 (SLIV_15295); 2-oxoglutarate/2-oxoacid ferredoxin oxidoreductase subunit beta: korB1 (SLIV_06800), korB2 (SLIV_15300).
7) Succinyl-CoA <=> Succinate. ATP + Succinate + CoA <=> ADP + Orthophosphate + Succinyl-CoA (R00405, EC 6.2.1.5). Catalysed by succinyl-CoA synthetase alpha subunit: sucD2 (SLIV_05495), sucD1 (SLIV_14320); succinyl-CoA synthetase beta subunit: sucC2 (SLIV_05500), sucC1 (SLIV_14325).
8) Succinate <=> Fumarate. Quinone + Succinate <=> Hydroquinone + Fumarate (R02164, EC 1.3.5.1). Catalysed by succinate dehydrogenase flavoprotein subunit: SLIV_03730, sdhA1 (SLIV_14095), sdhA2 (SLIV_33315); succinate dehydrogenase iron-sulfur subunit: SLIV_12855, sdhB (SLIV_14100), SLIV_33320; succinate dehydrogenase cytochrome b subunit: SLIV_14085, SLIV_33310; succinate dehydrogenase membrane anchor subunit: SLIV_14090.
9) Fumarate <=> (S)-Malate. (S)-Malate <=> Fumarate + H2O (R01082, EC 4.2.1.2). Catalysed by fumarate hydratase, class I: fumB (SLIV_13165); fumarate hydratase, class II: fumC (SLIV_13175).
10) (S)-Malate <=> Oxaloacetate. (S)-Malate + NAD+ <=> Oxaloacetate + NADH + H+ (R00342, EC 1.1.1.37). Catalysed by malate dehydrogenase: mdh (SLIV_14235).

Pyruvate oxidation, pyruvate => acetyl-CoA (module M00307, complete in this genome)
1) Pyruvate + Thiamin diphosphate => 2-(alpha-Hydroxyethyl)thiamine diphosphate. Pyruvate + Thiamin diphosphate <=> 2-(alpha-Hydroxyethyl)thiamine diphosphate + CO2 (R00014, EC 1.2.4.1). Catalysed by pyruvate dehydrogenase E1 component: aceE1 (SLIV_03655), aceE2 (SLIV_25830), aceE3 (SLIV_26795).
2) 2-(alpha-Hydroxyethyl)thiamine diphosphate + Enzyme N6-(lipoyl)lysine <=> [Dihydrolipoyllysine-residue acetyltransferase] S-acetyldihydrolipoyllysine + Thiamin diphosphate (R03270, EC 1.2.4.1). Catalysed by pyruvate dehydrogenase E1 component: aceE1, aceE2, aceE3.
3) [Dihydrolipoyllysine-residue acetyltransferase] S-acetyldihydrolipoyllysine <=> Acetyl-CoA + Enzyme N6-(dihydrolipoyl)lysine. Acetyl-CoA + Enzyme N6-(dihydrolipoyl)lysine <=> CoA + [Dihydrolipoyllysine-residue acetyltransferase] S-acetyldihydrolipoyllysine (R02569, EC 2.3.1.12). Catalysed by pyruvate dehydrogenase E2 component (dihydrolipoyllysine-residue acetyltransferase): SLIV_26805.
- Alternative to steps 1-3: Pyruvate => Acetyl-CoA. Pyruvate + CoA + NAD+ <=> Acetyl-CoA + CO2 + NADH + H+ (R00209, EC 1.2.1.104). Catalysed by pyruvate dehydrogenase E1 component: aceE1, aceE2, aceE3; dihydrolipoyl dehydrogenase: SLIV_26810; pyruvate dehydrogenase E2 component (dihydrolipoyllysine-residue acetyltransferase): SLIV_26805. Alternatively: 2 Reduced ferredoxin + Acetyl-CoA + CO2 + 2 H+ <=> 2 Oxidized ferredoxin + Pyruvate + CoA (R01196, EC 1.2.7.11). Catalysed by 2-oxoglutarate/2-oxoacid ferredoxin oxidoreductase subunit alpha: korA1, korA2; 2-oxoglutarate/2-oxoacid ferredoxin oxidoreductase subunit beta: korB1, korB2.
4) Enzyme N6-(dihydrolipoyl)lysine <=> Enzyme N6-(lipoyl)lysine. Reaction R07618 (SLIV_26810), as in step 6 of module M00009.

Further reactions
- Oxaloacetate => Phosphoenolpyruvate. GTP + Oxaloacetate <=> GDP + Phosphoenolpyruvate + CO2 (R00431, EC 4.1.1.32). Catalysed by phosphoenolpyruvate carboxykinase (GTP): pckG (SLIV_13500).
- Oxaloacetate => Phosphoenolpyruvate. ITP + Oxaloacetate <=> IDP + Phosphoenolpyruvate + CO2 (R00726, EC 4.1.1.32). Catalysed by phosphoenolpyruvate carboxykinase (GTP): pckG.
- Pyruvate => Oxaloacetate. ATP + Pyruvate + HCO3- <=> ADP + Orthophosphate + Oxaloacetate (R00344, EC 6.4.1.1). Catalysed by pyruvate carboxylase: pyc-1 (SLIV_35210).

Compounds on the reference map, across all species
Pyruvate; Acetyl-CoA; 2-Oxoglutarate; Oxaloacetate; Succinate; Thiamin diphosphate; Phosphoenolpyruvate; Succinyl-CoA; Fumarate; (S)-Malate; Citrate; Isocitrate; cis-Aconitate; 2-(alpha-Hydroxyethyl)thiamine diphosphate; Oxalosuccinate; 3-Carboxy-1-hydroxypropyl-ThPP; Enzyme N6-(lipoyl)lysine; Enzyme N6-(dihydrolipoyl)lysine; [Dihydrolipoyllysine-residue succinyltransferase] S-succinyldihydrolipoyllysine; [Dihydrolipoyllysine-residue acetyltransferase] S-acetyldihydrolipoyllysine

Modules complete in this genome
- Citrate cycle, first carbon oxidation, oxaloacetate => 2-oxoglutarate (M00010)
- Citrate cycle, second carbon oxidation, 2-oxoglutarate => oxaloacetate (M00011)
- Gluconeogenesis, oxaloacetate => fructose-6P (M00003)
- Citrate cycle (TCA cycle, Krebs cycle) (M00009)
- Pyruvate oxidation, pyruvate => acetyl-CoA (M00307)

Related pathways
- Glycolysis / Gluconeogenesis; Ascorbate and aldarate metabolism; Fatty acid biosynthesis; Fatty acid degradation; Oxidative phosphorylation; Arginine biosynthesis; Alanine, aspartate and glutamate metabolism; Valine, leucine and isoleucine degradation; Tyrosine metabolism; D-Amino acid metabolism; Glyoxylate and dicarboxylate metabolism
